Organism: Gordonia sihwensis NBRC 108236. Proteins placed by automatic annotation (unreviewed entries).

Sub-pathway: chorismate from D-erythrose 4-phosphate and phosphoenolpyruvate
Step 1 of 7: 3-deoxy-7-phosphoheptulonate synthase (EC 2.5.1.54). Genes: aroH (GSI01S_06_01490, L7LIT0), GSI01S_39_00290 (L7LPG3)
  D-erythrose 4-phosphate + phosphoenolpyruvate + H2O = 7-phospho-2-dehydro-3-deoxy-D-arabino-heptonate + phosphate [RHEA:14717]
Step 2 of 7: 3-dehydroquinate synthase (EC 4.2.3.4). Genes: aroB (GSI01S_03_00150, L7LFQ4)
  7-phospho-2-dehydro-3-deoxy-D-arabino-heptonate = 3-dehydroquinate + phosphate [RHEA:21968]
Step 3 of 7: 3-dehydroquinate dehydratase (EC 4.2.1.10). Genes: aroQ (GSI01S_20_00570, L7LKN5)
  3-dehydroquinate = 3-dehydroshikimate + H2O [RHEA:21096]
Step 4 of 7: shikimate dehydrogenase (NADP(+)) (EC 1.1.1.25). Genes: aroE (GSI01S_03_00110, L7LHI8)
  shikimate + NADP(+) = 3-dehydroshikimate + NADPH + H(+) [RHEA:17737]
Step 5 of 7: shikimate kinase (EC 2.7.1.71). Genes: aroK (GSI01S_03_00140, L7LEK3)
  shikimate + ATP = 3-phosphoshikimate + ADP + H(+) [RHEA:13121]
Step 6 of 7: 3-phosphoshikimate 1-carboxyvinyltransferase (EC 2.5.1.19). Genes: aroA (GSI01S_08_00590, L7LJG8)
  3-phosphoshikimate + phosphoenolpyruvate = 5-O-(1-carboxyvinyl)-3-phosphoshikimate + phosphate [RHEA:21256]
Step 7 of 7: chorismate synthase (EC 4.2.3.5). Genes: aroC (GSI01S_03_00130, L7LF99)
  5-O-(1-carboxyvinyl)-3-phosphoshikimate = chorismate + phosphate [RHEA:21020]

Pathway: chorismate biosynthesis (metabolic intermediate biosynthesis) in Gordonia sihwensis NBRC 108236.
